Coenzyme A biosynthesis in Halopseudomonas yangmingensis

Class: Cofactor biosynthesis. Proteins placed by automatic annotation (unreviewed entries).

Sub-pathway: CoA from (R)-pantothenate
Step 1 of 5: pantothenate kinase (EC 2.7.1.33). Genes: coaX (SAMN05216217_1163, A0A1I4TTL9)
  (R)-pantothenate + ATP = (R)-4'-phosphopantothenate + ADP + H(+) [RHEA:16373]
Step 3 of 5: phosphopantothenoylcysteine decarboxylase (EC 4.1.1.36); phosphopantothenate--cysteine ligase (CTP) (EC 6.3.2.5). Genes: coaBC (SAMN05216217_10519, A0A1I4QSC1)
  N-[(R)-4-phosphopantothenoyl]-L-cysteine + H(+) = (R)-4'-phosphopantetheine + CO2 [RHEA:16793]
  (R)-4'-phosphopantothenate + L-cysteine + CTP = N-[(R)-4-phosphopantothenoyl]-L-cysteine + CMP + diphosphate + H(+) [RHEA:19397]
Step 4 of 5: pantetheine-phosphate adenylyltransferase (EC 2.7.7.3). Genes: coaD (SAMN05216217_11737, A0A1I4U2E1)
  (R)-4'-phosphopantetheine + ATP + H(+) = 3'-dephospho-CoA + diphosphate [RHEA:19801]
Step 5 of 5: dephospho-CoA kinase (EC 2.7.1.24). Genes: coaE (SAMN05216217_106108, A0A1I4RB12)
  3'-dephospho-CoA + ATP = ADP + CoA + H(+) [RHEA:18245]
